Organism: Tomitella fengzijianii. Proteins placed by automatic annotation (unreviewed entries).

Sub-pathway: XMP from IMP
Step 1 of 1: IMP dehydrogenase (EC 1.1.1.205). Genes: guaB (FO059_04170, A0A516X0U2)
  IMP + NAD(+) + H2O = XMP + NADH + H(+) [RHEA:11708]

Pathway: XMP biosynthesis via de novo pathway (purine metabolism) in Tomitella fengzijianii.
